Pathway: Lysine biosynthesis - Campylobacter novaezeelandiae
KEGG pathway cnv00300
Organism: Campylobacter novaezeelandiae (Prokaryotes > Bacteria > Campylobacterota > Campylobacter)
The steps and any description are KEGG's general ones. This genome's genes are matched to them by orthology.
Only part of this genome's gene assignments is listed here.
Class: Metabolism > Amino acid metabolism

## Lysine biosynthesis, succinyl-DAP pathway, aspartate => lysine (module M00016, partly present)
Step 1: L-Aspartate => 4-Phospho-L-aspartate. ATP + L-Aspartate <=> ADP + 4-Phospho-L-aspartate (R00480, EC 2.7.2.4). Catalysed by aspartate kinase: lysC (CNZW441b_0862).
Step 2: 4-Phospho-L-aspartate => L-Aspartate 4-semialdehyde. L-Aspartate 4-semialdehyde + Orthophosphate + NADP+ <=> 4-Phospho-L-aspartate + NADPH + H+ (R02291, EC 1.2.1.11). Catalysed by aspartate-semialdehyde dehydrogenase: asd (CNZW441b_0796).
Step 3: L-Aspartate 4-semialdehyde => (2S,4S)-4-Hydroxy-2,3,4,5-tetrahydrodipicolinate. L-Aspartate 4-semialdehyde + Pyruvate <=> (2S,4S)-4-Hydroxy-2,3,4,5-tetrahydrodipicolinate + H2O (R10147, EC 4.3.3.7). Catalysed by 4-hydroxy-tetrahydrodipicolinate synthase: dapA (CNZW441b_0708), ctsP (CNZW441b_1394).
Step 4: (2S,4S)-4-Hydroxy-2,3,4,5-tetrahydrodipicolinate => 2,3,4,5-Tetrahydrodipicolinate. 2,3,4,5-Tetrahydrodipicolinate + NAD+ + H2O <=> (2S,4S)-4-Hydroxy-2,3,4,5-tetrahydrodipicolinate + NADH + H+ (R04198, EC 1.17.1.8). Catalysed by 4-hydroxy-tetrahydrodipicolinate reductase: dapB (CNZW441b_0237). Alternatively: 2,3,4,5-Tetrahydrodipicolinate + NADP+ + H2O <=> (2S,4S)-4-Hydroxy-2,3,4,5-tetrahydrodipicolinate + NADPH + H+ (R04199, EC 1.17.1.8). Catalysed by 4-hydroxy-tetrahydrodipicolinate reductase: dapB.
Step 5: 2,3,4,5-Tetrahydrodipicolinate => N-Succinyl-2-L-amino-6-oxoheptanedioate. Succinyl-CoA + 2,3,4,5-Tetrahydrodipicolinate + H2O <=> CoA + N-Succinyl-2-L-amino-6-oxoheptanedioate (R04365, EC 2.3.1.117). Catalysed by 2,3,4,5-tetrahydropyridine-2,6-dicarboxylate N-succinyltransferase: dapD (CNZW441b_0292).
Step 6: N-Succinyl-2-L-amino-6-oxoheptanedioate <=> N-Succinyl-LL-2,6-diaminoheptanedioate. Reaction R04475.
Step 7: N-Succinyl-LL-2,6-diaminoheptanedioate => LL-2,6-Diaminoheptanedioate. N-Succinyl-LL-2,6-diaminoheptanedioate + H2O <=> Succinate + LL-2,6-Diaminoheptanedioate (R02734, EC 3.5.1.18). Catalysed by succinyl-diaminopimelate desuccinylase: dapE (CNZW441b_1032).
Step 8: LL-2,6-Diaminoheptanedioate <=> meso-2,6-Diaminoheptanedioate (R02735, EC 5.1.1.7). Catalysed by diaminopimelate epimerase: dapF (CNZW441b_0302).
Step 9: meso-2,6-Diaminoheptanedioate => L-Lysine. meso-2,6-Diaminoheptanedioate <=> L-Lysine + CO2 (R00451, EC 4.1.1.20). Catalysed by diaminopimelate decarboxylase: lysA (CNZW441b_1361).

## Further reactions
* meso-2,6-Diaminoheptanedioate => UDP-N-acetylmuramoyl-L-alanyl-gamma-D-glutamyl-meso-2,6-diaminopimelate. ATP + UDP-N-acetylmuramoyl-L-alanyl-D-glutamate + meso-2,6-Diaminoheptanedioate <=> ADP + Orthophosphate + UDP-N-acetylmuramoyl-L-alanyl-gamma-D-glutamyl-meso-2,6-diaminopimelate (R02788, EC 6.3.2.13). Catalysed by UDP-N-acetylmuramoyl-L-alanyl-D-glutamate--2,6-diaminopimelate ligase: murE (CNZW441b_0144).
* UDP-N-acetylmuramoyl-L-alanyl-gamma-D-glutamyl-meso-2,6-diaminopimelate => UDP-N-acetylmuramoyl-L-alanyl-D-glutamyl-6-carboxy-L-lysyl-D-alanyl-D-alanine. ATP + UDP-N-acetylmuramoyl-L-alanyl-gamma-D-glutamyl-meso-2,6-diaminopimelate + D-Alanyl-D-alanine <=> ADP + Orthophosphate + UDP-N-acetylmuramoyl-L-alanyl-D-glutamyl-6-carboxy-L-lysyl-D-alanyl-D-alanine (R04617, EC 6.3.2.10). Catalysed by UDP-N-acetylmuramoyl-tripeptide--D-alanyl-D-alanine ligase: murF (CNZW441b_0697).
* L-Homoserine <=> L-Aspartate 4-semialdehyde. L-Homoserine + NAD+ <=> L-Aspartate 4-semialdehyde + NADH + H+ (R01773, EC 1.1.1.3). Catalysed by homoserine dehydrogenase: hom (CNZW441b_0232).
* L-Homoserine <=> L-Aspartate 4-semialdehyde. L-Homoserine + NADP+ <=> L-Aspartate 4-semialdehyde + NADPH + H+ (R01775, EC 1.1.1.3). Catalysed by homoserine dehydrogenase: hom.
